Organism: Populus trichocarpa
Source: PlantRegMap (part 1 of 4)
Method: promoter scan with the factor's binding motif, no further support

Genes with the motif in their promoter (7226):
Potri.012G093600 Potri.003G123700 Potri.008G000100 Potri.006G098700 Potri.017G144200 Potri.001G372200 Potri.013G159800 Potri.001G289800 Potri.002G181200 Potri.006G150600 Potri.017G002700 Potri.014G120100 Potri.004G060400 Potri.006G261700 Potri.003G071600 Potri.002G040400 Potri.001G433700 Potri.012G101100 Potri.T020300 Potri.005G222700 Potri.010G043800 Potri.003G133700 Potri.013G000600 Potri.014G101300 Potri.008G211100
Potri.005G137100 Potri.008G095700 Potri.006G112100 Potri.015G146000 Potri.001G174900 Potri.008G062100 Potri.016G133500 Potri.006G021100 Potri.002G159800 Potri.004G101600 Potri.009G050400 Potri.009G006600 Potri.T145500 Potri.008G111200 Potri.001G297700 Potri.005G097000 Potri.007G101500 Potri.004G115400 Potri.013G070200 Potri.018G027100 Potri.019G051300 Potri.007G015400 Potri.018G013700 Potri.014G050200 Potri.016G116500
Potri.003G163200 Potri.008G218700 Potri.011G138700 Potri.002G036000 Potri.001G470600 Potri.012G031700 Potri.010G051500 Potri.006G041500 Potri.010G036700 Potri.002G220500 Potri.014G057800 Potri.009G100600 Potri.002G015800 Potri.005G095400 Potri.011G150200 Potri.005G239100 Potri.005G106300 Potri.016G119900 Potri.011G039100 Potri.010G190800 Potri.006G096800 Potri.002G124300 Potri.005G231700 Potri.006G227000 Potri.008G016300
Potri.010G204300 Potri.009G004300 Potri.003G132100 Potri.012G139700 Potri.005G253000 Potri.010G207900 Potri.001G058000 Potri.011G076200 Potri.002G124800 Potri.013G132500 Potri.017G104400 Potri.016G046100 Potri.016G099500 Potri.017G039100 Potri.012G050500 Potri.011G081200 Potri.004G000700 Potri.018G013800 Potri.006G067900 Potri.009G148200 Potri.016G022000 Potri.001G290300 Potri.009G105100 Potri.004G193900 Potri.010G083400
Potri.007G091700 Potri.010G157100 Potri.006G149600 Potri.014G115000 Potri.019G010300 Potri.010G153900 Potri.017G006900 Potri.012G051800 Potri.015G001800 Potri.014G112200 Potri.001G454100 Potri.001G308400 Potri.013G057500 Potri.003G003600 Potri.017G040900 Potri.003G194100 Potri.001G058200 Potri.002G077500 Potri.002G178500 Potri.009G132400 Potri.007G123300 Potri.001G171700 Potri.008G187000 Potri.004G209600 Potri.019G077300
Potri.011G022000 Potri.018G002000 Potri.T161600 Potri.T022200 Potri.015G129800 Potri.007G010400 Potri.017G007600 Potri.017G079200 Potri.015G144400 Potri.001G067700 Potri.008G096400 Potri.001G092700 Potri.004G051300 Potri.016G013400 Potri.001G029900 Potri.004G073900 Potri.008G116800 Potri.005G180500 Potri.018G091700 Potri.004G045700 Potri.016G090700 Potri.017G137100 Potri.002G214700 Potri.014G055000 Potri.012G110800
Potri.001G357200 Potri.004G139400 Potri.001G167400 Potri.012G144300 Potri.014G021100 Potri.005G106900 Potri.003G111900 Potri.014G113800 Potri.010G165100 Potri.002G021900 Potri.002G219000 Potri.003G184600 Potri.007G064800 Potri.012G069000 Potri.009G143200 Potri.015G059000 Potri.008G105100 Potri.001G270800 Potri.018G063600 Potri.001G407000 Potri.019G127000 Potri.015G116600 Potri.005G094300 Potri.016G072600 Potri.015G098500
Potri.001G065800 Potri.001G405000 Potri.006G280200 Potri.006G161600 Potri.013G051000 Potri.007G042900 Potri.012G051900 Potri.006G108200 Potri.001G447000 Potri.016G076100 Potri.001G093800 Potri.007G123700 Potri.015G015800 Potri.005G118200 Potri.002G131200 Potri.008G075700 Potri.014G144800 Potri.006G129700 Potri.003G061500 Potri.011G040600 Potri.016G084800 Potri.004G184900 Potri.005G209800 Potri.001G119700 Potri.015G073700
Potri.001G352100 Potri.016G136900 Potri.003G158800 Potri.017G044300 Potri.018G012400 Potri.T109100 Potri.002G101100 Potri.011G033700 Potri.001G198900 Potri.T117900 Potri.006G032500 Potri.013G160600 Potri.013G057900 Potri.009G051000 Potri.011G146900 Potri.017G141100 Potri.013G158400 Potri.007G094000 Potri.006G014200 Potri.001G060600 Potri.017G143400 Potri.007G098700 Potri.002G067400 Potri.008G079300 Potri.014G177300
Potri.008G047200 Potri.009G055700 Potri.008G162800 Potri.018G131900 Potri.019G049000 Potri.011G160800 Potri.014G023800 Potri.007G108400 Potri.007G011300 Potri.012G015000 Potri.002G098300 Potri.001G383400 Potri.004G072000 Potri.T093000 Potri.002G126900 Potri.018G110500 Potri.015G117500 Potri.017G088300 Potri.004G088100 Potri.001G072700 Potri.006G084100 Potri.001G117400 Potri.011G108800 Potri.016G110400 Potri.009G028400
Potri.008G205700 Potri.002G248500 Potri.014G079900 Potri.002G020000 Potri.001G139300 Potri.012G041100 Potri.004G236600 Potri.015G050400 Potri.014G050600 Potri.001G186200 Potri.012G126900 Potri.010G096800 Potri.014G145900 Potri.017G139100 Potri.002G131900 Potri.002G221600 Potri.010G177900 Potri.006G043700 Potri.001G103800 Potri.T014700 Potri.014G178300 Potri.015G062000 Potri.014G065000 Potri.006G191400 Potri.T114600
Potri.016G024000 Potri.019G092900 Potri.T101000 Potri.017G088100 Potri.003G004200 Potri.002G156600 Potri.013G076100 Potri.003G169300 Potri.008G052200 Potri.003G010000 Potri.011G129200 Potri.008G103100 Potri.006G216900 Potri.006G215300 Potri.008G018000 Potri.002G204500 Potri.009G056700 Potri.011G009600 Potri.T129200 Potri.004G210000 Potri.015G100900 Potri.002G096800 Potri.005G027000 Potri.005G206000 Potri.009G010600
Potri.010G249900 Potri.011G123800 Potri.003G001500 Potri.019G074400 Potri.001G190100 Potri.004G217500 Potri.T024700 Potri.001G407300 Potri.014G116400 Potri.013G160200 Potri.009G119700 Potri.006G057400 Potri.006G183100 Potri.006G129600 Potri.014G163400 Potri.004G172500 Potri.T164900 Potri.T162600 Potri.004G150900 Potri.008G188700 Potri.001G160600 Potri.008G014800 Potri.015G041800 Potri.005G063600 Potri.014G035700
Potri.013G059800 Potri.004G087100 Potri.001G209500 Potri.009G125600 Potri.013G075300 Potri.016G086200 Potri.010G088100 Potri.008G089300 Potri.006G117900 Potri.013G120000 Potri.016G036500 Potri.002G188700 Potri.004G159400 Potri.004G041000 Potri.003G074900 Potri.008G169500 Potri.009G119300 Potri.014G045500 Potri.015G092100 Potri.002G137700 Potri.017G126200 Potri.017G028200 Potri.005G154200 Potri.017G117800 Potri.006G132900
Potri.T117600 Potri.015G048300 Potri.010G040800 Potri.015G006900 Potri.004G221800 Potri.015G090800 Potri.010G239100 Potri.016G124500 Potri.009G078400 Potri.T123000 Potri.001G272600 Potri.018G121400 Potri.006G243100 Potri.011G072100 Potri.001G189300 Potri.014G027100 Potri.006G188700 Potri.006G023400 Potri.013G113000 Potri.004G030200 Potri.004G046100 Potri.013G099600 Potri.007G142800 Potri.005G257300 Potri.005G066000
Potri.002G193000 Potri.014G179600 Potri.007G069200 Potri.001G039700 Potri.005G084500 Potri.015G123400 Potri.008G147700 Potri.007G125800 Potri.006G220300 Potri.004G232800 Potri.004G226900 Potri.001G123700 Potri.015G050800 Potri.013G047300 Potri.008G036800 Potri.008G189100 Potri.010G167700 Potri.006G148500 Potri.001G435900 Potri.008G186300 Potri.009G043700 Potri.006G063600 Potri.014G014800 Potri.006G194500 Potri.005G077300
Potri.012G112600 Potri.008G039500 Potri.018G084100 Potri.012G054900 Potri.009G088000 Potri.012G140400 Potri.009G099500 Potri.014G012300 Potri.014G018800 Potri.004G207700 Potri.006G263300 Potri.003G086500 Potri.014G043200 Potri.005G112300 Potri.006G132100 Potri.009G070100 Potri.013G084300 Potri.007G005200 Potri.T155400 Potri.004G201200 Potri.009G103400 Potri.013G158900 Potri.016G010200 Potri.011G063400 Potri.016G107400
Potri.007G019400 Potri.001G340900 Potri.016G126700 Potri.001G254100 Potri.015G033300 Potri.001G295700 Potri.013G032200 Potri.005G249700 Potri.002G218100 Potri.011G031700 Potri.006G054600 Potri.001G445700 Potri.018G025600 Potri.018G060100 Potri.010G046800 Potri.001G389200 Potri.018G101000 Potri.007G004500 Potri.007G072600 Potri.008G218400 Potri.011G155400 Potri.T122600 Potri.004G123400 Potri.010G166900 Potri.018G034600
Potri.005G007400 Potri.006G166900 Potri.001G399500 Potri.006G149300 Potri.003G026400 Potri.016G138400 Potri.010G044500 Potri.003G068900 Potri.001G396900 Potri.003G018400 Potri.001G121200 Potri.008G139700 Potri.012G088900 Potri.007G000800 Potri.008G126600 Potri.006G223500 Potri.017G123000 Potri.012G097700 Potri.013G161700 Potri.004G099700 Potri.001G023800 Potri.015G054300 Potri.016G139300 Potri.010G130400 Potri.015G018700
Potri.002G066000 Potri.002G116400 Potri.002G084700 Potri.008G205100 Potri.019G043300 Potri.017G128000 Potri.012G026100 Potri.011G109700 Potri.006G124400 Potri.001G430500 Potri.001G191500 Potri.005G243000 Potri.008G154100 Potri.010G220200 Potri.010G244600 Potri.005G181200 Potri.001G287700 Potri.004G083600 Potri.006G075800 Potri.T051400 Potri.006G135700 Potri.014G029800 Potri.011G125500 Potri.004G191700 Potri.003G084100
Potri.014G151400 Potri.003G099500 Potri.017G104900 Potri.012G057100 Potri.012G064300 Potri.015G025700 Potri.015G055300 Potri.001G351900 Potri.013G060400 Potri.T048700 Potri.019G109700 Potri.013G088300 Potri.T014500 Potri.016G057600 Potri.015G070500 Potri.002G018400 Potri.017G009300 Potri.014G078400 Potri.006G041800 Potri.005G207700 Potri.008G127800 Potri.004G176300 Potri.008G148400 Potri.001G316700 Potri.007G045700
Potri.001G000900 Potri.013G032800 Potri.001G001300 Potri.002G163400 Potri.013G070100 Potri.T161400 Potri.010G075300 Potri.007G004100 Potri.018G115400 Potri.001G091300 Potri.001G034400 Potri.001G001400 Potri.001G276100 Potri.006G195100 Potri.018G011800 Potri.015G044100 Potri.T136700 Potri.015G112700 Potri.004G226700 Potri.006G182000 Potri.008G199300 Potri.010G223900 Potri.014G157800 Potri.001G032200 Potri.005G114400
Potri.006G104800 Potri.006G124600 Potri.010G017800 Potri.011G008400 Potri.010G188500 Potri.001G426500 Potri.017G143900 Potri.003G157900 Potri.008G095800 Potri.015G123800 Potri.004G144800 Potri.001G196500 Potri.007G022200 Potri.011G025100 Potri.006G020200 Potri.010G112600 Potri.013G072100 Potri.007G055100 Potri.001G208200 Potri.002G223100 Potri.011G144400 Potri.014G175200 Potri.018G072900 Potri.011G166500 Potri.004G208600
Potri.014G166100 Potri.015G095300 Potri.007G018300 Potri.012G009000 Potri.008G094000 Potri.010G244200 Potri.002G003300 Potri.005G034900 Potri.001G314000 Potri.002G097400 Potri.017G110000 Potri.018G104100 Potri.004G225300 Potri.009G084000 Potri.008G012300 Potri.013G017700 Potri.001G067300 Potri.005G159400 Potri.018G037400 Potri.004G204500 Potri.006G237600 Potri.009G136000 Potri.T037300 Potri.005G041300 Potri.008G178500
Potri.006G078200 Potri.003G198200 Potri.008G161800 Potri.008G117800 Potri.008G191900 Potri.005G102700 Potri.001G392200 Potri.006G212800 Potri.006G193700 Potri.T132700 Potri.009G135800 Potri.016G098200 Potri.008G144900 Potri.T074100 Potri.001G336700 Potri.004G060800 Potri.016G030000 Potri.001G381700 Potri.001G184100 Potri.013G154300 Potri.001G244100 Potri.001G066800 Potri.012G072400 Potri.010G244700 Potri.007G126500
Potri.017G061200 Potri.010G094100 Potri.T045100 Potri.018G152400 Potri.011G093500 Potri.006G167800 Potri.016G115600 Potri.001G238400 Potri.019G050700 Potri.018G118400 Potri.007G085900 Potri.001G449700 Potri.008G092100 Potri.002G153100 Potri.008G169100 Potri.002G010500 Potri.011G067600 Potri.015G014400 Potri.002G055200 Potri.004G160400 Potri.005G059400 Potri.007G062100 Potri.001G326600 Potri.010G079800 Potri.010G235600
Potri.018G010400 Potri.012G091600 Potri.001G396300 Potri.001G237500 Potri.015G094500 Potri.002G059600 Potri.012G094600 Potri.005G141900 Potri.003G189500 Potri.005G204100 Potri.014G176300 Potri.016G049100 Potri.001G237000 Potri.010G253000 Potri.017G012300 Potri.016G037000 Potri.014G168500 Potri.006G246500 Potri.016G095500 Potri.002G110800 Potri.008G128800 Potri.T166900 Potri.002G031700 Potri.008G224200 Potri.017G084500
Potri.006G136500 Potri.010G243400 Potri.001G133800 Potri.005G130000 Potri.016G050400 Potri.T132100 Potri.003G152000 Potri.004G131600 Potri.013G053100 Potri.002G199800 Potri.008G173000 Potri.015G085200 Potri.003G203600 Potri.001G155300 Potri.004G199500 Potri.003G019400 Potri.003G094900 Potri.005G017600 Potri.017G100100 Potri.016G127600 Potri.015G119100 Potri.009G097700 Potri.012G083200 Potri.002G262400 Potri.003G129400
Potri.019G093100 Potri.002G207200 Potri.017G144500 Potri.004G234900 Potri.010G116300 Potri.013G027100 Potri.013G069300 Potri.010G115400 Potri.006G078600 Potri.007G066800 Potri.017G103100 Potri.001G337200 Potri.018G096600 Potri.001G250200 Potri.T081100 Potri.011G105500 Potri.T001300 Potri.013G104100 Potri.019G133400 Potri.010G162300 Potri.009G068100 Potri.001G059900 Potri.006G184800 Potri.004G150500 Potri.001G270000
Potri.012G144700 Potri.006G004500 Potri.004G046400 Potri.T057000 Potri.014G181100 Potri.014G029300 Potri.002G084000 Potri.006G028500 Potri.001G278500 Potri.013G150600 Potri.017G087500 Potri.006G004200 Potri.007G144300 Potri.013G086100 Potri.T060700 Potri.002G067200 Potri.004G080100 Potri.014G139500 Potri.004G229100 Potri.005G215300 Potri.010G099500 Potri.006G018100 Potri.015G039900 Potri.018G042800 Potri.012G039600
Potri.005G155300 Potri.001G124900 Potri.001G113400 Potri.013G113500 Potri.008G146900 Potri.001G322700 Potri.008G130200 Potri.014G012100 Potri.006G186700 Potri.009G170700 Potri.009G023000 Potri.010G112200 Potri.007G025000 Potri.011G002200 Potri.005G150400 Potri.005G029900 Potri.008G056800 Potri.005G000500 Potri.010G231000 Potri.008G046200 Potri.014G158000 Potri.001G271700 Potri.002G140000 Potri.003G138100 Potri.003G128500
Potri.018G139500 Potri.007G078200 Potri.006G046000 Potri.003G063200 Potri.011G141500 Potri.013G132300 Potri.015G107100 Potri.006G250900 Potri.009G029200 Potri.007G060900 Potri.013G108800 Potri.002G205400 Potri.005G147100 Potri.017G144000 Potri.002G019900 Potri.002G161100 Potri.010G214100 Potri.012G117200 Potri.002G066600 Potri.006G050200 Potri.017G079300 Potri.010G151800 Potri.002G237100 Potri.004G186900 Potri.019G088100
Potri.006G017500 Potri.T070300 Potri.008G157200 Potri.008G157000 Potri.007G017500 Potri.004G172000 Potri.015G062700 Potri.007G082900 Potri.017G028300 Potri.005G178700 Potri.009G032800 Potri.018G027000 Potri.013G090000 Potri.001G245700 Potri.015G108300 Potri.003G204900 Potri.006G133000 Potri.017G082700 Potri.004G205800 Potri.010G213200 Potri.004G003600 Potri.017G062000 Potri.001G358400 Potri.011G038000 Potri.T179100
Potri.001G150900 Potri.003G098100 Potri.009G118300 Potri.017G079100 Potri.004G051200 Potri.012G044700 Potri.008G206900 Potri.001G289200 Potri.006G185600 Potri.016G074500 Potri.011G147300 Potri.014G183400 Potri.007G032000 Potri.019G008300 Potri.011G119200 Potri.014G144400 Potri.018G148800 Potri.001G392400 Potri.011G164400 Potri.004G205200 Potri.006G274800 Potri.002G170500 Potri.016G005300 Potri.004G236300 Potri.005G124000
Potri.004G103700 Potri.011G009700 Potri.001G070500 Potri.003G132200 Potri.005G111400 Potri.010G038800 Potri.019G007900 Potri.014G107300 Potri.001G021000 Potri.001G170300 Potri.002G128400 Potri.014G165400 Potri.003G160600 Potri.015G011600 Potri.007G114400 Potri.003G021600 Potri.006G076000 Potri.007G017400 Potri.003G207500 Potri.016G062000 Potri.017G083700 Potri.005G122800 Potri.006G267000 Potri.006G176100 Potri.001G264000
Potri.007G014900 Potri.009G111100 Potri.014G072400 Potri.001G317100 Potri.007G085800 Potri.016G034200 Potri.019G070500 Potri.001G444700 Potri.013G067900 Potri.001G346800 Potri.011G126600 Potri.009G128300 Potri.006G120000 Potri.019G079000 Potri.007G074000 Potri.003G221100 Potri.017G144800 Potri.001G086600 Potri.003G055000 Potri.010G101900 Potri.005G000400 Potri.018G111200 Potri.001G252500 Potri.012G099300 Potri.013G114600
Potri.014G012700 Potri.005G009000 Potri.005G259000 Potri.009G139500 Potri.009G115000 Potri.002G062200 Potri.005G068600 Potri.005G171500 Potri.010G117500 Potri.001G193100 Potri.001G083400 Potri.005G057400 Potri.006G049100 Potri.010G061200 Potri.008G067400 Potri.016G070300 Potri.002G094600 Potri.015G114200 Potri.006G145500 Potri.012G004300 Potri.013G008500 Potri.017G093500 Potri.001G335200 Potri.001G464300 Potri.007G094100
Potri.009G127800 Potri.001G217900 Potri.006G117800 Potri.019G022700 Potri.009G128900 Potri.008G174500 Potri.003G022600 Potri.018G036500 Potri.014G067800 Potri.010G172100 Potri.015G135100 Potri.013G105600 Potri.T043900 Potri.009G038700 Potri.006G057000 Potri.009G021900 Potri.009G013000 Potri.015G107300 Potri.002G052500 Potri.005G043500 Potri.002G230300 Potri.T039500 Potri.019G050500 Potri.014G077800 Potri.010G109500
Potri.002G203600 Potri.008G189700 Potri.002G218800 Potri.T168400 Potri.012G140300 Potri.001G141500 Potri.006G153600 Potri.003G092600 Potri.017G038900 Potri.005G210500 Potri.009G004200 Potri.013G061600 Potri.017G075100 Potri.008G072300 Potri.007G096600 Potri.016G140200 Potri.006G185000 Potri.008G219000 Potri.016G015000 Potri.008G102300 Potri.008G204200 Potri.004G126800 Potri.012G130700 Potri.T015900 Potri.T128500
Potri.001G205500 Potri.018G031400 Potri.001G279500 Potri.002G138500 Potri.001G301800 Potri.018G105900 Potri.017G030900 Potri.003G030600 Potri.011G025500 Potri.004G010300 Potri.015G103100 Potri.002G076400 Potri.002G137100 Potri.017G124800 Potri.002G223400 Potri.011G037700 Potri.006G236300 Potri.012G000700 Potri.017G023300 Potri.001G000700 Potri.014G045600 Potri.014G175900 Potri.002G237600 Potri.002G248600 Potri.009G045000
Potri.001G060700 Potri.006G174900 Potri.003G090000 Potri.007G048200 Potri.002G091500 Potri.012G044500 Potri.013G035400 Potri.005G079200 Potri.017G127000 Potri.001G096700 Potri.012G109900 Potri.003G214100 Potri.014G106500 Potri.002G049600 Potri.005G088800 Potri.011G077100 Potri.008G041800 Potri.014G117800 Potri.002G052400 Potri.001G457500 Potri.013G097800 Potri.001G141200 Potri.004G056000 Potri.017G050400 Potri.018G080500
Potri.014G098800 Potri.013G053700 Potri.009G149400 Potri.005G095600 Potri.015G145100 Potri.002G109700 Potri.015G021600 Potri.010G181400 Potri.004G137700 Potri.002G149600 Potri.002G000500 Potri.009G126000 Potri.001G430600 Potri.002G043700 Potri.010G039000 Potri.002G237300 Potri.007G033000 Potri.011G123200 Potri.018G050900 Potri.019G121100 Potri.011G094500 Potri.007G031400 Potri.012G119500 Potri.019G005700 Potri.001G389100
Potri.014G129500 Potri.008G197500 Potri.019G077400 Potri.017G100000 Potri.010G159200 Potri.016G143100 Potri.017G137600 Potri.019G048900 Potri.004G129000 Potri.003G067700 Potri.003G062800 Potri.010G088600 Potri.003G032800 Potri.T104500 Potri.006G172600 Potri.011G129600 Potri.018G143600 Potri.014G032700 Potri.011G003300 Potri.016G092100 Potri.010G128500 Potri.003G136000 Potri.002G173700 Potri.001G180100 Potri.015G005100
Potri.008G042500 Potri.006G230300 Potri.019G128800 Potri.016G098700 Potri.006G124100 Potri.008G134800 Potri.014G000900 Potri.016G044300 Potri.004G118800 Potri.011G030800 Potri.007G024100 Potri.001G149000 Potri.014G173500 Potri.003G065700 Potri.001G004800 Potri.019G082300 Potri.004G106900 Potri.001G139700 Potri.019G010800 Potri.010G043400 Potri.010G005000 Potri.018G030600 Potri.003G124200 Potri.001G278400 Potri.001G370900
Potri.003G045700 Potri.009G162600 Potri.006G193500 Potri.017G020000 Potri.T114000 Potri.T066200 Potri.004G077100 Potri.015G089200 Potri.010G035400 Potri.013G091400 Potri.001G027400 Potri.T076200 Potri.007G068200 Potri.014G122500 Potri.004G074100 Potri.006G114300 Potri.012G076200 Potri.014G121100 Potri.017G000400 Potri.T000900 Potri.001G354700 Potri.019G106700 Potri.002G057000 Potri.014G012400 Potri.004G199100
Potri.002G082800 Potri.003G153900 Potri.014G078900 Potri.017G044700 Potri.017G047100 Potri.003G112100 Potri.009G007500 Potri.004G184800 Potri.001G179700 Potri.001G233600 Potri.014G101000 Potri.011G135300 Potri.005G026100 Potri.018G018500 Potri.011G083000 Potri.011G083100 Potri.008G097300 Potri.003G045900 Potri.015G094400 Potri.012G083300 Potri.011G082500 Potri.002G066700 Potri.003G186600 Potri.011G111300 Potri.001G318700
Potri.013G073700 Potri.003G101700 Potri.010G197600 Potri.006G191600 Potri.009G150300 Potri.004G060300 Potri.001G068500 Potri.004G122500 Potri.002G017000 Potri.005G079700 Potri.003G159700 Potri.012G145000 Potri.002G058100 Potri.006G272300 Potri.012G121100 Potri.002G221400 Potri.017G046000 Potri.005G219500 Potri.007G132400 Potri.011G128400 Potri.011G017900 Potri.014G165100 Potri.012G126100 Potri.T177700 Potri.017G019800
Potri.001G079300 Potri.004G169000 Potri.012G017000 Potri.010G099100 Potri.002G041900 Potri.T082600 Potri.002G105200 Potri.T009300 Potri.001G460900 Potri.008G223200 Potri.005G203200 Potri.002G025600 Potri.013G121600 Potri.007G098200 Potri.003G038700 Potri.010G233600 Potri.004G077500 Potri.010G220100 Potri.011G059500 Potri.012G059300 Potri.001G188000 Potri.003G148400 Potri.008G167600 Potri.003G186700 Potri.005G138400
Potri.016G122100 Potri.009G027000 Potri.006G136400 Potri.001G467300 Potri.014G018300 Potri.002G142600 Potri.013G031400 Potri.003G096100 Potri.010G155800 Potri.014G081100 Potri.001G379800 Potri.002G186900 Potri.004G218200 Potri.013G112800 Potri.010G228800 Potri.004G079000 Potri.003G133800 Potri.T145900 Potri.005G078400 Potri.008G159200 Potri.005G203800 Potri.012G028100 Potri.010G118900 Potri.002G198900 Potri.003G098600
Potri.014G109400 Potri.004G011800 Potri.005G124600 Potri.017G109900 Potri.014G135300 Potri.007G097400 Potri.010G216800 Potri.010G086700 Potri.003G132400 Potri.008G043100 Potri.001G451200 Potri.017G119300 Potri.012G081900 Potri.019G019900 Potri.008G055900 Potri.012G028600 Potri.013G006200 Potri.001G049300 Potri.019G067000 Potri.001G140800 Potri.015G060900 Potri.001G291000 Potri.001G055000 Potri.002G123300 Potri.015G073400
Potri.008G127100 Potri.002G167300 Potri.009G115500 Potri.007G050600 Potri.004G040100 Potri.009G131300 Potri.002G253000 Potri.006G012600 Potri.019G040900 Potri.008G009100 Potri.008G156200 Potri.010G177200 Potri.001G409600 Potri.014G114800 Potri.016G035700 Potri.004G135800 Potri.010G208500 Potri.002G149500 Potri.013G025500 Potri.011G056200 Potri.011G127400 Potri.005G258300 Potri.T082300 Potri.007G077800 Potri.008G112600
Potri.016G004100 Potri.013G078900 Potri.003G150200 Potri.002G048000 Potri.008G201500 Potri.002G004600 Potri.011G092000 Potri.005G257100 Potri.019G053700 Potri.008G018100 Potri.010G122500 Potri.010G075500 Potri.012G082800 Potri.001G334900 Potri.015G037200 Potri.001G383000 Potri.017G093700 Potri.005G140900 Potri.019G002200 Potri.010G193600 Potri.T034600 Potri.016G102300 Potri.005G054900 Potri.005G201200 Potri.003G107000
Potri.014G053300 Potri.006G201600 Potri.015G028200 Potri.006G138800 Potri.T093900 Potri.006G079900 Potri.019G020100 Potri.009G021200 Potri.001G055900 Potri.002G146700 Potri.016G130900 Potri.009G018500 Potri.016G069000 Potri.010G099600 Potri.007G006800 Potri.010G033600 Potri.001G419100 Potri.002G162500 Potri.008G011100 Potri.013G076500 Potri.011G087100 Potri.011G015600 Potri.002G126700 Potri.014G011400 Potri.011G090200
Potri.016G049600 Potri.003G067600 Potri.008G096100 Potri.010G167100 Potri.006G260100 Potri.005G134000 Potri.001G413600 Potri.002G187200 Potri.008G204000 Potri.001G189400 Potri.019G027400 Potri.006G247100 Potri.T128400 Potri.006G197800 Potri.009G034000 Potri.T089000 Potri.005G051500 Potri.008G203500 Potri.014G061700 Potri.002G040800 Potri.012G001200 Potri.005G251300 Potri.004G050000 Potri.017G058400 Potri.002G147400
Potri.005G064200 Potri.009G119200 Potri.006G206900 Potri.019G065900 Potri.001G466500 Potri.006G191100 Potri.013G049700 Potri.009G034500 Potri.014G108600 Potri.017G147500 Potri.001G090500 Potri.004G121000 Potri.009G070600 Potri.005G009600 Potri.003G145300 Potri.011G066400 Potri.011G028000 Potri.003G167500 Potri.018G054700 Potri.006G075100 Potri.004G081000 Potri.014G024400 Potri.004G048500 Potri.008G151400 Potri.018G072400
Potri.T055000 Potri.015G099500 Potri.004G217200 Potri.008G143000 Potri.011G147900 Potri.002G152900 Potri.002G207300 Potri.002G094700 Potri.001G433400 Potri.001G290400 Potri.009G157400 Potri.016G071000 Potri.009G030200 Potri.012G099100 Potri.003G047700 Potri.004G200300 Potri.011G101000 Potri.009G104100 Potri.018G091500 Potri.015G014500 Potri.016G085700 Potri.001G049800 Potri.014G019900 Potri.018G132400 Potri.T011000
Potri.005G108500 Potri.006G038200 Potri.014G075000 Potri.012G023600 Potri.014G078200 Potri.014G118200 Potri.004G058300 Potri.005G070300 Potri.009G038200 Potri.004G139800 Potri.004G057400 Potri.010G178700 Potri.003G010500 Potri.018G051100 Potri.002G206400 Potri.009G027300 Potri.014G098300 Potri.004G197700 Potri.002G253300 Potri.001G208800 Potri.014G156700 Potri.T124000 Potri.010G006200 Potri.008G213200 Potri.016G079100
Potri.001G026900 Potri.017G136400 Potri.008G128200 Potri.001G391100 Potri.001G052400 Potri.003G105600 Potri.003G199600 Potri.015G135500 Potri.015G025500 Potri.001G448400 Potri.001G277200 Potri.009G038300 Potri.001G164300 Potri.003G063300 Potri.001G095100 Potri.006G129800 Potri.012G005500 Potri.006G147400 Potri.006G114100 Potri.010G059400 Potri.015G009300 Potri.015G064000 Potri.005G157400 Potri.011G003500 Potri.010G078700
Potri.014G129700 Potri.019G049600 Potri.001G342600 Potri.011G051300 Potri.005G108200 Potri.008G132900 Potri.005G035600 Potri.006G151500 Potri.005G110500 Potri.008G204600 Potri.019G064300 Potri.012G037900 Potri.001G114900 Potri.012G135500 Potri.005G185900 Potri.001G285900 Potri.011G099400 Potri.007G042100 Potri.001G327100 Potri.006G034700 Potri.009G042100 Potri.002G003000 Potri.008G068900 Potri.001G200000 Potri.007G047300
Potri.001G297200 Potri.007G127700 Potri.004G065200 Potri.013G120100 Potri.005G198100 Potri.006G204100 Potri.012G018900 Potri.001G296100 Potri.011G167800 Potri.009G113900 Potri.010G030000 Potri.001G056300 Potri.008G110300 Potri.006G094800 Potri.007G011800 Potri.010G215400 Potri.003G093700 Potri.012G104800 Potri.003G162200 Potri.008G206400 Potri.001G297800 Potri.007G090200 Potri.002G208300 Potri.001G056100 Potri.012G072700
Potri.018G081700 Potri.004G090800 Potri.010G124000 Potri.019G089900 Potri.017G062300 Potri.016G018700 Potri.001G172600 Potri.001G375800 Potri.005G042900 Potri.010G007000 Potri.001G272800 Potri.015G086700 Potri.017G033900 Potri.008G059700 Potri.014G121200 Potri.001G377900 Potri.015G047400 Potri.010G041000 Potri.001G189900 Potri.007G125300 Potri.011G015800 Potri.003G218100 Potri.001G104200 Potri.014G051800 Potri.001G371200
Potri.019G122500 Potri.001G400300 Potri.012G128900 Potri.003G053800 Potri.003G103700 Potri.018G142800 Potri.002G197400 Potri.001G211900 Potri.013G062900 Potri.008G217000 Potri.T166700 Potri.006G143200 Potri.015G122400 Potri.005G025100 Potri.002G245000 Potri.013G068200 Potri.017G044200 Potri.014G050700 Potri.012G086700 Potri.006G155700 Potri.017G089000 Potri.001G356100 Potri.001G306200 Potri.006G004800 Potri.019G049200
Potri.013G034400 Potri.010G142800 Potri.003G050900 Potri.003G005500 Potri.006G010900 Potri.002G042900 Potri.015G065000 Potri.004G157400 Potri.003G055800 Potri.001G022300 Potri.011G079100 Potri.016G093500 Potri.016G105900 Potri.002G139200 Potri.001G185000 Potri.001G012600 Potri.001G342200 Potri.006G271200 Potri.005G190000 Potri.002G162300 Potri.013G088800 Potri.001G308100 Potri.017G088700 Potri.003G117400 Potri.015G057200
Potri.006G235300 Potri.T071200 Potri.001G408800 Potri.019G132700 Potri.003G006600 Potri.002G253200 Potri.005G194100 Potri.002G180000 Potri.008G063500 Potri.008G012600 Potri.007G137800 Potri.001G468800 Potri.009G012000 Potri.009G066800 Potri.013G111400 Potri.013G041300 Potri.002G020900 Potri.001G404000 Potri.012G120000 Potri.001G470300 Potri.018G011900 Potri.001G061500 Potri.001G324400 Potri.010G112800 Potri.006G138500
Potri.006G197000 Potri.017G155100 Potri.014G002500 Potri.001G228700 Potri.013G085100 Potri.015G101300 Potri.014G073900 Potri.012G002700 Potri.002G260800 Potri.009G033700 Potri.002G016200 Potri.003G192700 Potri.006G279500 Potri.014G069100 Potri.009G036200 Potri.012G052200 Potri.006G138100 Potri.002G150800 Potri.005G030600 Potri.002G099000 Potri.001G076600 Potri.005G118100 Potri.017G032100 Potri.002G200800 Potri.008G077100
Potri.010G194100 Potri.004G080400 Potri.006G003000 Potri.007G011900 Potri.T040500 Potri.002G014900 Potri.004G168600 Potri.019G032700 Potri.009G086800 Potri.016G002500 Potri.016G057700 Potri.008G121000 Potri.010G010200 Potri.002G258600 Potri.006G131900 Potri.T149700 Potri.008G030700 Potri.001G325400 Potri.011G120600 Potri.009G051300 Potri.012G097400 Potri.010G073900 Potri.013G032600 Potri.001G296800 Potri.004G014400
Potri.001G093200 Potri.004G150600 Potri.011G095100 Potri.001G371100 Potri.017G154500 Potri.005G137000 Potri.008G002700 Potri.002G146000 Potri.T167300 Potri.001G097200 Potri.004G165300 Potri.013G114300 Potri.016G073800 Potri.003G164100 Potri.001G352500 Potri.011G057900 Potri.016G078600 Potri.002G132400 Potri.009G121700 Potri.008G133200 Potri.005G156200 Potri.011G132100 Potri.006G204200 Potri.010G166300 Potri.013G050700
Potri.003G133900 Potri.001G115200 Potri.010G052400 Potri.012G111800 Potri.019G088200 Potri.009G145800 Potri.001G168000 Potri.014G108400 Potri.008G161200 Potri.005G247600 Potri.008G102400 Potri.016G071900 Potri.001G218400 Potri.001G138000 Potri.008G153600 Potri.006G032200 Potri.003G076900 Potri.003G031100 Potri.010G029000 Potri.015G061500 Potri.018G129500 Potri.019G079200 Potri.011G050900 Potri.010G197700 Potri.017G071100
Potri.019G103700 Potri.019G049700 Potri.003G190400 Potri.T091700 Potri.018G085600 Potri.018G105600 Potri.010G061000 Potri.008G189800 Potri.002G043500 Potri.007G067000 Potri.001G134900 Potri.015G074500 Potri.011G007900 Potri.013G002300 Potri.011G066700 Potri.002G167800 Potri.004G129400 Potri.006G241300 Potri.014G106400 Potri.015G052000 Potri.015G057500 Potri.013G133900 Potri.001G177800 Potri.003G131100 Potri.008G104500
Potri.002G200300 Potri.008G022800 Potri.001G142400 Potri.012G057600 Potri.009G058100 Potri.016G120600 Potri.008G147000 Potri.016G061100 Potri.005G031200 Potri.010G183000 Potri.010G076700 Potri.010G086200 Potri.016G086600 Potri.008G098700 Potri.008G146100 Potri.006G043100 Potri.002G247700 Potri.T075200 Potri.001G256800 Potri.010G244500 Potri.011G115400 Potri.005G169700 Potri.009G054900 Potri.006G023800 Potri.009G024500
Potri.017G099900 Potri.016G061900 Potri.014G029000 Potri.003G156800 Potri.001G412800 Potri.006G281400 Potri.008G213700 Potri.006G167400 Potri.018G067400 Potri.002G139700 Potri.018G150800 Potri.001G124300 Potri.004G153600 Potri.001G286700 Potri.001G320800 Potri.003G044900 Potri.002G140600 Potri.019G113500 Potri.015G084900 Potri.018G001100 Potri.019G115900 Potri.016G078900 Potri.017G144400 Potri.006G203900 Potri.012G097300
Potri.008G110000 Potri.006G115400 Potri.001G320600 Potri.005G209100 Potri.009G019700 Potri.003G029700 Potri.011G107800 Potri.008G011800 Potri.T003900 Potri.016G118200 Potri.016G034100 Potri.014G141700 Potri.006G179000 Potri.017G012800 Potri.004G150300 Potri.001G121300 Potri.T002900 Potri.009G034900 Potri.007G034600 Potri.019G048300 Potri.001G348000 Potri.013G066000 Potri.001G471200 Potri.016G098900 Potri.014G110900
Potri.014G187000 Potri.005G139900 Potri.002G086100 Potri.015G139100 Potri.017G120100 Potri.015G002000 Potri.001G233000 Potri.008G114500 Potri.001G396500 Potri.012G103500 Potri.017G103300 Potri.006G238600 Potri.006G115500 Potri.012G068900 Potri.001G201000 Potri.006G186300 Potri.004G048800 Potri.009G105800 Potri.005G213500 Potri.015G002800 Potri.015G116900 Potri.016G014600 Potri.003G127700 Potri.013G065000 Potri.010G248000

Regulon: Potri.007G036400 targets
